IAA biosynthesis VI (via indole-3-acetamide)

Organism: Oryza punctata
Source: Plant Reactome R-OPU-1119388; GO: obsolete indoleacetic acid biosynthetic process via tryptophan (GO:0009848)

Inferred computationally, by protein orthology, from the curated rice pathway; names of forms and residue numbers follow that pathway's proteins.

Part of: Hormone signaling, transport, and metabolism

Steps:

(1) indole acetamide hydrolase/amidase
Reaction: indole-3-acetamide + H2O → IAA + NH3
Takes place in: cytosol
Enzyme or catalyst: amidase family protein, amidase activity (EC 3.5.1.4)
Where:
  IAA = indole-3-acetic acid
  amidase family protein = any of OPUNC04G00950, OPUNC04G00960

Genes (2): OPUNC04G00950, OPUNC04G00960